Organism: Deinococcus gobiensis I-0. Proteins placed by automatic annotation (unreviewed entries).

Sub-pathway: pyridoxal 5'-phosphate from pyridoxine 5'-phosphate
Step 1 of 1: pyridoxal 5'-phosphate synthase (EC 1.4.3.5). Genes: pdxH (DGo_CA0898, H8GYH2)
  pyridoxine 5'-phosphate + O2 = pyridoxal 5'-phosphate + H2O2 [RHEA:15149]
  pyridoxamine 5'-phosphate + O2 + H2O = pyridoxal 5'-phosphate + H2O2 + NH4(+) [RHEA:15817]

Pathway: pyridoxal 5'-phosphate salvage (cofactor metabolism) in Deinococcus gobiensis I-0.
